Beta-ureidopropionase (Deaminated glutathione amidase, NIT1, UniProt Q32LH4)

Organism: Bos taurus
EC: 3.5.1.-

Reactions catalysed
Ureidopropionic acid + Water <=> β-Alanine + Carbon dioxide + Ammonia
Ureidopropionic acid + Water => β-Alanine + Ammonia + Carbon dioxide
Ureidoisobutyric acid + Water => Ureidoisobutyric acid + Ammonia + Carbon dioxide
Ureidoisobutyric acid + Water => 3-Aminoisobutanoic acid + Carbon dioxide + Ammonia

Function
Catalyzes the hydrolysis of the amide bond in N-(4-oxoglutarate)-L-cysteinylglycine (deaminated glutathione), a metabolite repair reaction to dispose of the harmful deaminated glutathione. Plays a role in cell growth and apoptosis. Has tumor suppressor properties that enhances the apoptotic responsiveness in cancer cells. It is also a negative regulator of primary T-cells.